Organism: Populus trichocarpa
Source: MapMan bin assignment (PLAZA 5.0)

Genes assigned to this bin (2):
- LOC7495669 (26S proteasome regulatory subunit 6B homolog)
- LOC7464049 (26S proteasome regulatory subunit 6B homolog)

MapMan bin: Protein homeostasis > ubiquitin-proteasome system > 26S proteasome > 19S regulatory particle > ATPase components > regulatory component RPT3
Identifier: 19.2.5.2.1.3
Parent bin: Protein homeostasis > ubiquitin-proteasome system > 26S proteasome > 19S regulatory particle > ATPase components
